NAD(+) biosynthesis in Microlunatus antarcticus

Class: Cofactor biosynthesis. Proteins placed by automatic annotation (unreviewed entries).

Sub-pathway: iminoaspartate from L-aspartate (oxidase route)
Step 1 of 1: L-aspartate oxidase (EC 1.4.3.16). Genes: FHX39_000290 (A0A7W5JSR0)
  L-aspartate + O2 = iminosuccinate + H2O2 [RHEA:25876]

Sub-pathway: nicotinate D-ribonucleotide from nicotinate
Step 1 of 1: nicotinate phosphoribosyltransferase (EC 6.3.4.21). Genes: FHX39_000814 (A0A7W5JTD2)
  5-phospho-alpha-D-ribose 1-diphosphate + nicotinate + ATP + H2O = nicotinate beta-D-ribonucleotide + ADP + phosphate + diphosphate [RHEA:36163]

Sub-pathway: quinolinate from L-kynurenine
Step 2 of 3: kynureninase (EC 3.7.1.3). Genes: kynU (FHX39_003357, A0A7W5JY68)
  3-hydroxy-L-kynurenine + H2O = 3-hydroxyanthranilate + L-alanine + H(+) [RHEA:25143]
  L-kynurenine + H2O = anthranilate + L-alanine + H(+) [RHEA:16813]

Sub-pathway: quinolinate from iminoaspartate
Step 1 of 1: quinolinate synthase (EC 2.5.1.72). Genes: nadA (FHX39_003333, A0A7W5JXY0)
  iminosuccinate + dihydroxyacetone phosphate = quinolinate + phosphate + 2 H2O + H(+) [RHEA:25888]

Sub-pathway: nicotinate D-ribonucleotide from quinolinate
Step 1 of 1: nicotinate-nucleotide diphosphorylase (carboxylating) (EC 2.4.2.19). Genes: FHX39_000291 (A0A7W5JS62)
  nicotinate beta-D-ribonucleotide + CO2 + diphosphate = quinolinate + 5-phospho-alpha-D-ribose 1-diphosphate + 2 H(+) [RHEA:12733]

Sub-pathway: deamido-NAD(+) from nicotinate D-ribonucleotide
Step 1 of 1: nicotinate-nucleotide adenylyltransferase (EC 2.7.7.18). Genes: nadD (FHX39_000954, A0A7W5JTE8)
  nicotinate beta-D-ribonucleotide + ATP + H(+) = deamido-NAD(+) + diphosphate [RHEA:22860]

Sub-pathway: NAD(+) from deamido-NAD(+) (L-Gln route)
Step 1 of 1: NAD(+) synthase (glutamine-hydrolyzing) (EC 6.3.5.1). Genes: nadE (FHX39_003388, A0A7W5P8A8)
  deamido-NAD(+) + L-glutamine + ATP + H2O = L-glutamate + AMP + diphosphate + NAD(+) + H(+) [RHEA:24384]
